Metabolic network rhea_STRCO of Streptomyces coelicolor (strain ATCC BAA-471 / A3(2) / M145): one group of reactions.

- histidinol-phosphatase: L-histidinol + phosphate <=> L-histidinol phosphate + H2O [generic compartment 1]. Genes: SC7E4.05c
- protein-tyrosine-phosphatase: L-tyrosyl-[protein] + phosphate <=> rheaG:10137 + H2O [generic compartment 1]. Genes: SCO3921
- triacylglycerol lipase: a fatty acid + a diacylglycerol <=> a triacylglycerol + H2O [generic compartment 1]. Genes: SCI11.14c or SCBAC25F8.05c
- D-aminoacyl-tRNA deacylase: a tRNA + a D-alpha-amino acid <=> a D-aminoacyl-tRNA + H2O [generic compartment 1]. Genes: SCD66.19c
- D-aminoacyl-tRNA deacylase: glycyl-tRNA(Ala) + H2O <=> tRNA(Ala) + glycine [generic compartment 1]. Genes: SCD66.19c
- peptidyl-tRNA hydrolase: a tRNA + an N-acyl-L-amino acid <=> an N-acyl-L-alpha-aminoacyl-tRNA + H2O [generic compartment 1]. Genes: SCE66.04
- 6-phosphogluconolactonase: 6-phospho-D-glucono-1,5-lactone + H2O <=> 6-phospho-D-gluconate + H(+) [generic compartment 1]. Genes: SCC22.21
- mono(ethylene terephthalate) hydrolase: ethylene glycol + 4-[(2-hydroxyethoxy)carbonyl]benzoate + H(+) <=> bis(2-hydroxyethyl) terephthalate + H2O [generic compartment 1]. Genes: BHETH_STRCO
- phosphoserine phosphatase: O-phospho-D-serine + H2O <=> D-serine + phosphate [generic compartment 1]. Genes: SCO1808
- 2-phosphosulfolactate phosphatase: (2R)-O-phospho-3-sulfolactate + H2O <=> (2R)-3-sulfolactate + phosphate [generic compartment 1]. Genes: SC2H2.09
- phosphoserine phosphatase: O-phospho-L-serine + H2O <=> L-serine + phosphate [generic compartment 1]. Genes: SCO1808

Group: Hydrolases: acting on ester bonds (EC 3.1)
